Pathway: O-Antigen nucleotide sugar biosynthesis - Fusobacterium polymorphum
KEGG pathway fpol00541
Organism: Fusobacterium polymorphum (Prokaryotes > Bacteria > Fusobacteriota > Fusobacterium)
Projected from a reference pathway through KEGG orthologs, so not all of it need apply to this organism.
Class: Metabolism > Glycan biosynthesis and metabolism

## CMP-Neu5Ac biosynthesis, bacteria, UDP-GlcNAc => CMP-Neu5Ac (module M00922, complete in this genome)
Step 1: UDP-N-acetyl-alpha-D-glucosamine => N-Acetyl-D-mannosamine. UDP-N-acetyl-alpha-D-glucosamine + H2O <=> N-Acetyl-D-mannosamine + UDP (R00414, EC 3.2.1.183). Catalysed by UDP-N-acetylglucosamine 2-epimerase (hydrolysing): neuC (ERS445057_00377).
Step 2: N-Acetyl-D-mannosamine => N-Acetylneuraminate. N-Acetylneuraminate + Orthophosphate <=> N-Acetyl-D-mannosamine + Phosphoenolpyruvate + H2O (R01804, EC 2.5.1.56). Catalysed by N-acetylneuraminate synthase: spsE (ERS445057_00375).
Step 3: N-Acetylneuraminate <=> CMP-N-acetylneuraminate. CTP + N-Acetylneuraminate <=> Diphosphate + CMP-N-acetylneuraminate (R01117, EC 2.7.7.43). Catalysed by N-acylneuraminate cytidylyltransferase: neuA (ERS445057_00376).

## dTDP-L-Rha biosynthesis, Glc-1P => dTDP-L-Rha (module M00793, partly present)
Step 1: D-Glucose 1-phosphate => dTDP-glucose. Reaction R02328. No gene is listed for this step.
Step 2: dTDP-glucose => dTDP-4-oxo-6-deoxy-D-glucose. dTDP-glucose <=> dTDP-4-oxo-6-deoxy-D-glucose + H2O (R06513, EC 4.2.1.46). Catalysed by dTDP-glucose 4,6-dehydratase: rffG_2 (ERS445057_00390), ERS445057_00889.
Step 3: dTDP-4-oxo-6-deoxy-D-glucose <=> dTDP-4-dehydro-beta-L-rhamnose (R06514, EC 5.1.3.13). Catalysed by dTDP-4-dehydrorhamnose 3,5-epimerase: rfbC (ERS445057_00364).
Step 4: dTDP-4-dehydro-beta-L-rhamnose => dTDP-L-rhamnose. dTDP-L-rhamnose + NADP+ <=> dTDP-4-dehydro-beta-L-rhamnose + NADPH + H+ (R02777, EC 1.1.1.133). Catalysed by dTDP-4-dehydrorhamnose reductase: rmlD (ERS445057_00365).

## Further reactions
* N-Acetyl-D-mannosamine 6-phosphate <=> N-Acetylneuraminate 9-phosphate. N-Acetylneuraminate 9-phosphate + Orthophosphate <=> N-Acetyl-D-mannosamine 6-phosphate + Phosphoenolpyruvate + H2O (R04435, EC 2.5.1.56). Catalysed by N-acetylneuraminate synthase: spsE.
* N-Glycoloyl-neuraminate <=> CMP-N-glycoloylneuraminate. CTP + N-Glycoloyl-neuraminate <=> Diphosphate + CMP-N-glycoloylneuraminate (R04215, EC 2.7.7.43). Catalysed by N-acylneuraminate cytidylyltransferase: neuA.
* D-Glucose 1-phosphate <=> UDP-glucose. UTP + D-Glucose 1-phosphate <=> Diphosphate + UDP-glucose (R00289, EC 2.7.7.9). Catalysed by UTP--glucose-1-phosphate uridylyltransferase: gtaB_1 (ERS445057_00385), gtaB_2 (ERS445057_00922).
* N-Acetyl-alpha-D-glucosamine 1-phosphate => UDP-N-acetyl-alpha-D-glucosamine. UTP + N-Acetyl-alpha-D-glucosamine 1-phosphate <=> Diphosphate + UDP-N-acetyl-alpha-D-glucosamine (R00416, EC 2.7.7.23). Catalysed by bifunctional UDP-N-acetylglucosamine pyrophosphorylase / glucosamine-1-phosphate N-acetyltransferase: glmU (ERS445057_00132).

## Other genes on the map
* galE (ERS445057_00013): UDP-glucose 4-epimerase [K01784; EC 5.1.3.2]

## Modules complete in this genome
* CMP-KDO biosynthesis, ribulose-5P => CMP-KDO (M00063)
* CMP-Neu5Ac biosynthesis, bacteria, UDP-GlcNAc => CMP-Neu5Ac (M00922)
